Organism: Zea mays CML277
Source: MaizeGDB_E2P2_CML277 E2P2 pathway table (computationally predicted pathway/genome database)

Reactions in order:
1. 3-phospho-D-glycerate + NAD+ <=> H+ + 3-phosphooxypyruvate + NADH (EC 1.1.1.95)
   enzyme: phosphoglycerate dehydrogenase, encoded by Zm00024ab041320, Zm00024ab069350, Zm00024ab098760, Zm00024ab397620, Zm00024ab442860
2. L-glutamate + 3-phosphooxypyruvate <=> O-phospho-L-serine + 2-oxoglutarate (EC 2.6.1.52)
   enzyme: phosphoserine transaminase, encoded by Zm00024ab004660
3. O-phospho-L-serine + H2O => L-serine + phosphate (EC 3.1.3.3; location: periplasm (sensu Gram-negative Bacteria), cytosol)
   enzyme: phosphoserine phosphatase, encoded by Zm00024ab037870, Zm00024ab038880, Zm00024ab169240, Zm00024ab199640, Zm00024ab288600, Zm00024ab362180, Zm00024ab387480, Zm00024ab425140, Zm00024ab427570

Genes (15): Zm00024ab041320, Zm00024ab069350, Zm00024ab098760, Zm00024ab397620, Zm00024ab442860, Zm00024ab004660, Zm00024ab037870, Zm00024ab038880, Zm00024ab169240, Zm00024ab199640, Zm00024ab288600, Zm00024ab362180, Zm00024ab387480, Zm00024ab425140, Zm00024ab427570

Pathway name: L-serine biosynthesis I

Identifier: SERSYN-PWY
Pathway class: L-serine Biosynthesis
Linked pathways: 3-phospho-D-glycerate -> glycolysis I (from glucose 6-phosphate); L-serine -> L-tryptophan biosynthesis -> glycine biosynthesis I -> L-cysteine biosynthesis I; 3-phospho-D-glycerate -> Glycolysis
Evidence in the reference record: experimental

Summary (from the reference record of this pathway):
Serine biosynthesis in plants proceeds by two pathways, the so called phosphorylated pathway and the glycolate pathway. In the phosphorylated pathway (depicted here), serine is derived from 3-phosphoglycerate, an intermediate of glycolysis. This pathway also operates in bacteria, yeast, and animals. In the glycolate pathway, which is part of photorespiration (photorespiration), serine is derived from glycolate via glycine. The glycolate pathway dominates in the photosynthetic tissues. Most of the serine produced in this pathway continues with the photorespiration pathway and is returned to Calvin cycle via hydroxypyruvate and glycerate. The phosphorylated pathway is thought to contribute to serine biosynthesis in the dark and in non-photosynthetic tissues. Genes of the phosphorylated pathway are upregulated by high salinity, flood and cold. It indicates that the phosphorylated pathway is also important in supplying serine under environmental stresses.
